Organism: Halobacillus litoralis. Proteins placed by automatic annotation (unreviewed entries).

Member: galactokinase (EC 2.7.1.6). Genes: galK (GLV98_08060, A0A845E5I4)
  alpha-D-galactose + ATP = alpha-D-galactose 1-phosphate + ADP + H(+) [RHEA:13553]
Member: UDP-glucose--hexose-1-phosphate uridylyltransferase (EC 2.7.7.12). Genes: galT (GLV98_08050, A0A845E1A9)
  alpha-D-galactose 1-phosphate + UDP-alpha-D-glucose = alpha-D-glucose 1-phosphate + UDP-alpha-D-galactose [RHEA:13989]
Member: UDP-glucose 4-epimerase (EC 5.1.3.2). Genes: galE (GLV98_08055, A0A845E1E2)
  UDP-alpha-D-glucose = UDP-alpha-D-galactose [RHEA:22168]

Pathway: galactose metabolism (carbohydrate metabolism) in Halobacillus litoralis.
